Lipid IV(A) biosynthesis in Roseobacter litoralis Och 149

Class: Glycolipid biosynthesis. Proteins placed by automatic annotation (unreviewed entries).

Sub-pathway: lipid IV(A) from (3R)-3-hydroxytetradecanoyl-[acyl-carrier-protein] and UDP-N-acetyl-alpha-D-glucosamine
Step 1 of 6: acyl-[acyl-carrier-protein]--UDP-N-acetylglucosamine O-acyltransferase (EC 2.3.1.129). Genes: lpxA (RLO149_c019620, F7ZKC9)
  a (3R)-hydroxyacyl-[ACP] + UDP-N-acetyl-alpha-D-glucosamine = a UDP-3-O-[(3R)-3-hydroxyacyl]-N-acetyl-alpha-D-glucosamine + holo-[ACP] [RHEA:67812]
Step 2 of 6: UDP-3-O-acyl-N-acetylglucosamine deacetylase (EC 3.5.1.108). Genes: lpxC (RLO149_c025630, F7ZDC9)
  a UDP-3-O-[(3R)-3-hydroxyacyl]-N-acetyl-alpha-D-glucosamine + H2O = a UDP-3-O-[(3R)-3-hydroxyacyl]-alpha-D-glucosamine + acetate [RHEA:67816]
Step 6 of 6: tetraacyldisaccharide 4'-kinase (EC 2.7.1.130). Genes: lpxK (RLO149_c042910, F7ZHF9)
  a lipid A disaccharide + ATP = a lipid IVA + ADP + H(+) [RHEA:67840]
